Organism: Inquilinus limosus. Proteins placed by automatic annotation (unreviewed entries).

Sub-pathway: sulfite from sulfate
Step 1 of 3: sulfate adenylyltransferase (EC 2.7.7.4); adenylyl-sulfate kinase (EC 2.7.1.25). Genes: cysC (BWR60_08985, A0A211ZQK2)
  sulfate + ATP + H(+) = adenosine 5'-phosphosulfate + diphosphate [RHEA:18133]
  adenosine 5'-phosphosulfate + ATP = 3'-phosphoadenylyl sulfate + ADP + H(+) [RHEA:24152]

Pathway: hydrogen sulfide biosynthesis (sulfur metabolism) in Inquilinus limosus.
